One subsystem of Oribacterium_sp._NK2B42_[OrispNK2B42_FD]-draft (thh32/MiMiC2), a genome-scale metabolic model of Oribacterium sp. NK2B42: 3 reactions and 2 genes.

1. oxaloacetate carboxy-lyase (pyruvate-forming), EC 4.1.1.112, 4.1.1.3, 7.2.4.2
   H+ + Oxaloacetate => CO2 + Pyruvate  (cytosol)
   Genes: scaffold00013_15593_14181 or scaffold00027_28923_27763

2. D-4-Hydroxy-2-oxoglutarate glyoxylate-lyase, EC 4.1.1.112, 4.1.1.3, 7.2.4.2
   (2R)-2-hydroxy-4-oxopentanedioate <=> Glyoxalate + Pyruvate  (cytosol)
   Genes: scaffold00013_15593_14181

3. methyloxaloacetate carboxy-lyase (2-oxobutanoate-forming), EC 4.1.1.112, 4.1.1.3, 7.2.4.2
   H+ + Methyloxaloacetate => CO2 + 2-Oxobutyrate  (cytosol)
   Genes: scaffold00013_15593_14181

Genes: scaffold00013_15593_14181, scaffold00027_28923_27763

Subsystem: protocatechuate degradation I (meta-cleavage pathway)